Organism: Wickerhamiella sorbophila. Proteins placed by automatic annotation (unreviewed entries).

Sub-pathway: L-serine from 3-phospho-D-glycerate
Step 2 of 3: phosphoserine transaminase (EC 2.6.1.52). Genes: B9G98_01635 (A0A2T0FGA5)
  O-phospho-L-serine + 2-oxoglutarate = 3-phosphooxypyruvate + L-glutamate [RHEA:14329]
  4-(phosphooxy)-L-threonine + 2-oxoglutarate = (R)-3-hydroxy-2-oxo-4-phosphooxybutanoate + L-glutamate [RHEA:16573]

Not placed at a step:
Other members. Genes: B9G98_01077 (A0A2T0FER7)

Pathway: L-serine biosynthesis (amino-acid biosynthesis) in Wickerhamiella sorbophila.
